Organism: Avicennia marina
Source: MapMan bin assignment (PLAZA 5.0)

Genes assigned to this bin (12):
MSTRG.10892, MSTRG.19361, MSTRG.19843, MSTRG.21523, MSTRG.25040, MSTRG.26131, MSTRG.3470, MSTRG.4070, MSTRG.4072, MSTRG.4073, MSTRG.5933, MSTRG.6412

MapMan bin: Solute transport > primary active transport > P-type ATPase superfamily > P2 family > P2B-type calcium cation-transporting ATPase (ACA)
Identifier: 24.1.2.2.2
Parent bin: Solute transport > primary active transport > P-type ATPase superfamily > P2 family
